Hydrogen sulfide biosynthesis in Aspergillus violaceofuscus CBS 115571

Class: Sulfur metabolism. Proteins placed by automatic annotation (unreviewed entries).

Sub-pathway: sulfite from sulfate
Step 2 of 3: adenylyl-sulfate kinase (EC 2.7.1.25). Genes: BO99DRAFT_443103 (A0A2V5H6Z7)
  adenosine 5'-phosphosulfate + ATP = 3'-phosphoadenylyl sulfate + ADP + H(+) [RHEA:24152]
